# Vesicle trafficking > post-Golgi trafficking > clathrin coated vesicle (CCV) machinery > AP-1 trans-Golgi network cargo adaptor complex > medium subunit mu (AP1M)

Organism: Hordeum vulgare
Source: MapMan bin assignment (PLAZA 5.0)

Genes assigned to this bin (2):
- Horvu_MOREX_1H01G510300
- Horvu_MOREX_3H01G392200

Identifier: 22.3.1.2.3
Parent bin: Vesicle trafficking > post-Golgi trafficking > clathrin coated vesicle (CCV) machinery > AP-1 trans-Golgi network cargo adaptor complex
